7,8-dihydroneopterin triphosphate biosynthesis in Microcystis aeruginosa NIES-843

Class: Cofactor biosynthesis. Proteins placed by automatic annotation (unreviewed entries).

Sub-pathway: 7,8-dihydroneopterin triphosphate from GTP
Step 1 of 1: GTP cyclohydrolase I (EC 3.5.4.16). Genes: folE (MAE_22860, B0JGA3), folE (MAE_36030, B0JNJ5)
  GTP + H2O = 7,8-dihydroneopterin 3'-triphosphate + formate + H(+) [RHEA:17473]
